GRMZM2G448605 targets
Zea mays, PlantRegMap

Family: WRKY
Method: promoter scan with the factor's binding motif, no further support

Genes with the motif in their promoter (260):
GRMZM2G093554, GRMZM2G161452, GRMZM2G114952, GRMZM2G143046, GRMZM2G000964, GRMZM5G862016, GRMZM2G303909, AC219159.3_FG002, GRMZM2G084791, GRMZM2G154059, GRMZM2G376905, GRMZM2G468260, GRMZM2G324375, GRMZM2G316322, GRMZM2G124078, GRMZM2G143646, GRMZM5G872041, GRMZM2G018813, GRMZM2G139035, GRMZM2G143588, GRMZM2G138252, GRMZM2G177721, GRMZM2G419257, GRMZM2G129133, GRMZM2G404426,
GRMZM2G444948, AC214168.3_FG001, GRMZM2G419436, GRMZM2G159559, GRMZM5G878913, GRMZM2G093490, GRMZM2G093580, GRMZM2G086763, GRMZM2G148909, AC203316.3_FG004, GRMZM2G089288, GRMZM2G430526, GRMZM2G127150, GRMZM2G025127, GRMZM2G391639, AC192362.3_FG003, GRMZM2G398533, GRMZM2G305329, GRMZM2G090068, GRMZM2G700614, GRMZM2G408897, GRMZM2G028501, GRMZM5G816453, GRMZM2G091233, GRMZM5G858784,
GRMZM2G095209, GRMZM2G070563, GRMZM2G336879, GRMZM2G396357, GRMZM2G090480, GRMZM5G800380, GRMZM2G122284, GRMZM2G091313, GRMZM2G097316, GRMZM5G826700, GRMZM2G344820, GRMZM2G058128, GRMZM2G111306, GRMZM2G127297, GRMZM2G445100, AC206285.3_FG005, GRMZM5G806268, GRMZM2G313011, GRMZM2G033226, GRMZM2G066189, AC195351.3_FG003, GRMZM2G079547, GRMZM5G854710, GRMZM2G549568, GRMZM2G078412,
AC194980.3_FG005, GRMZM2G155161, GRMZM2G040638, AC217270.3_FG004, GRMZM2G081239, GRMZM2G058900, GRMZM2G016362, GRMZM2G310261, GRMZM2G171501, GRMZM2G095090, GRMZM2G015100, GRMZM2G005207, GRMZM2G164916, GRMZM2G112222, GRMZM2G080375, GRMZM2G129304, GRMZM2G546097, GRMZM2G028676, GRMZM5G862757, GRMZM2G023152, GRMZM2G138817, AC226227.2_FG005, GRMZM2G167999, GRMZM2G169020, GRMZM2G704190,
GRMZM5G833699, GRMZM2G107844, GRMZM2G104989, GRMZM2G029506, GRMZM2G130119, GRMZM2G107540, GRMZM2G174458, AC185300.4_FG002, AC197124.3_FG002, GRMZM5G852097, GRMZM2G011070, GRMZM2G479608, GRMZM2G126928, GRMZM2G454472, AC213353.3_FG004, AC194133.3_FG004, GRMZM2G018798, GRMZM2G139517, AC220972.3_FG001, AC212755.4_FG004, GRMZM2G142111, GRMZM2G081102, GRMZM2G324643, GRMZM2G074743, GRMZM2G064613,
GRMZM2G465287, GRMZM2G442244, GRMZM2G306727, GRMZM2G120362, GRMZM2G080851, GRMZM2G008528, GRMZM2G140909, GRMZM2G029859, GRMZM2G468535, GRMZM2G404530, GRMZM2G048313, GRMZM2G099049, GRMZM2G308189, GRMZM2G314656, AC148152.3_FG001, GRMZM2G148561, AC212332.2_FG003, GRMZM2G130738, GRMZM2G470438, GRMZM2G079817, GRMZM2G359974, AC214360.3_FG001, GRMZM2G030646, GRMZM2G012176, GRMZM2G174370,
GRMZM2G083284, AC186164.3_FG001, GRMZM2G048928, GRMZM2G044273, GRMZM2G057084, GRMZM2G344047, GRMZM2G372495, GRMZM2G038028, GRMZM2G101559, GRMZM2G149321, GRMZM5G862643, GRMZM2G033656, GRMZM2G155329, GRMZM2G043579, GRMZM2G018417, GRMZM2G395695, GRMZM2G101117, GRMZM2G174147, GRMZM2G074611, GRMZM2G024350, GRMZM2G013892, GRMZM2G438871, GRMZM2G079613, GRMZM2G466835, GRMZM2G032682,
GRMZM6G644461, GRMZM2G700321, GRMZM2G018059, GRMZM2G171036, GRMZM2G149335, GRMZM2G103079, GRMZM5G847377, GRMZM2G438704, GRMZM2G385925, GRMZM2G159975, GRMZM2G118019, GRMZM2G113696, GRMZM6G911845, GRMZM2G098813, GRMZM2G101036, AC195785.3_FG004, GRMZM2G022308, GRMZM2G030181, GRMZM2G446047, GRMZM5G811223, GRMZM2G000114, GRMZM2G440925, GRMZM5G866940, GRMZM2G019863, GRMZM2G062574,
GRMZM2G148078, GRMZM2G019437, GRMZM5G868101, GRMZM2G009871, GRMZM5G822180, GRMZM2G162052, GRMZM2G084195, GRMZM2G060886, AC206156.3_FG009, GRMZM2G700757, GRMZM2G366130, GRMZM5G803355, GRMZM2G337616, GRMZM2G162724, GRMZM6G436821, GRMZM2G398275, GRMZM2G167049, GRMZM2G063291, GRMZM2G086730, GRMZM2G056377, GRMZM2G147885, AC209169.3_FG007, GRMZM2G356894, GRMZM2G461808, GRMZM2G012611,
GRMZM2G064330, GRMZM2G155546, GRMZM2G150474, GRMZM5G822232, GRMZM2G159016, GRMZM2G108016, GRMZM2G061182, GRMZM2G025441, GRMZM5G853479, GRMZM2G399359, GRMZM2G174667, GRMZM2G313327, GRMZM2G364375, GRMZM2G154048, GRMZM2G451325, GRMZM2G404676, GRMZM2G053458, GRMZM2G114380, GRMZM2G702422, GRMZM2G157298, GRMZM2G010251, GRMZM2G143530, GRMZM2G040509, GRMZM2G058158, GRMZM2G123843,
GRMZM2G402239, GRMZM2G126821, GRMZM2G532534, GRMZM2G474367, GRMZM2G316595, GRMZM2G423337, GRMZM2G098494, GRMZM2G063917, GRMZM5G816304, GRMZM2G310505
